# Predicted complex EFCAB7-IQCE-NRGN-RFFL and others
Organism: Homo sapiens
Complex Portal accession: CPX-19761

Components:
- EFCAB7 (EF-hand calcium-binding domain-containing protein 7, UniProt A8K855)
- TTC23 (Tetratricopeptide repeat protein 23, UniProt Q5W5X9)
- IQCE (IQ domain-containing protein E, UniProt Q6IPM2)
- TTC23L (Tetratricopeptide repeat protein 23-like, UniProt Q6PF05)
- RFFL (E3 ubiquitin-protein ligase rififylin, UniProt Q8WZ73)
- NRGN (Neurogranin, UniProt Q92686)

hu.MAP: huMAP3_10531.1
Evidence: machine learning method evidence used in automatic assertion (ECO:0008004)